A KEGG organism pathway
Organism: Carnobacterium sp. 17-4 (Prokaryotes > Bacteria > Bacilli > Carnobacterium)
Projected from a reference pathway through KEGG orthologs, so not all of it need apply to this organism.

Interactions and regulation (reference wiring, genes placed by orthology)
  Orthophosphate is linked to the complex of pstB1/pstB2/pstBA + yqgI/pstA + yqgH/pstC (relation type not given).
  L-Glutamine is linked to glnH2/artQ (relation type not given).
  Orthophosphoric monoester is linked to the complex of phnC1/CAR_c20650 [phnC] + CAR_c05000 [phnE]/CAR_c20670 [phnE] (relation type not given).
  L-Aspartate/L-Glutamate/L-Glutamine is linked to the complex of peb1A/glnH1 + glnM1 group (glnM1, glnP1, glnP2, glnM2) + peb1C/glnQ2 (relation type not given).
  Hemine is linked to hrtA (relation type not given).
  Spermidine/Putrescine is linked to the complex of potA + potB + potC + potD (relation type not given).
  L-Cystine is linked to the complex of glnQ1 + tcyB/yckA + yxeM/yckB (relation type not given).
  L-Arginine/L-Lysine/L-Histidine is linked to the complex of artP + artM2 (relation type not given).
  Maltose/Maltodextrin is linked to fbpC/msmX (relation type not given).
  Betaine/Choline/L-Proline is linked to the complex of opuAA + opuAB + opuAC1/opuAC2 (relation type not given).
  Betaine/Choline/L-Proline is linked to the complex of gshR/opuCA + opuCB/opuCD/CAR_c03420 [opuC] + opuCC/CAR_c03420 [opuC] (relation type not given).
  Galactose oligosaccharide/Cyclomaltodextrin/Maltodextrin is linked to the complex of fbpC/msmX + mdxG/ganQ + mdxF/ganP + mdxE1/mdxE2/cycB (relation type not given).
  L-Valine/L-Leucine/L-Isoleucine is linked to the complex of braG + livG + braE + braD + braC (relation type not given).
  Bacitracin is linked to yvcS (relation type not given).
  Melibiose/Raffinose/Isomaltotriose is linked to fbpC/msmX (relation type not given).
  Mannitol/D-Sorbitol is linked to fbpC/msmX (relation type not given).
  D-Methionine is linked to the complex of metN1/metQ1/metN3 + metP/metI/CAR_c02710 [metI] + yhcJ group (yhcJ, metN2, metQ2, metQ3) (relation type not given).
  Sucrose/Maltose/alpha,alpha-Trehalose is linked to fbpC/msmX (relation type not given).
  Oligopeptide is linked to the complex of oppF1/oppF2 + oppD1/oppD2 + oppC + oppB + dppE1 group (dppE1, dppE2, dppE3, oppA1, oppA2, oppA3, dppE4, dppE5, dppE6) (relation type not given).
  Cellobiose is linked to the complex of fbpC/msmX + araQ2 + lacF (relation type not given).
  alpha-1,5-L-Arabinobiose/alpha-1,5-L-Arabinotriose/alpha-1,5-L-Arabinotetraose is linked to fbpC/msmX (relation type not given).
  Chitobiose is linked to fbpC/msmX (relation type not given).
  D-Glucose/D-Mannose is linked to fbpC/msmX (relation type not given).
  Adenosine/Inosine/Uridine is linked to the complex of yufN + yufQ + yufO + yufP (relation type not given).
  Zinc cation is linked to the complex of adcC + adcB + adcA1/yrpE/adcA2 (relation type not given).
  Zinc cation/Manganese/Fe2+ is linked to the complex of mntB + mntD + mntC + mntA (relation type not given).
  Methyl beta-D-galactoside is linked to the complex of mglA + mglC + mglB (relation type not given).
  AI-2/D-Ribose/D-Xylose is linked to the complex of rbsA + rbsC + rbsB (relation type not given).
  Biotin is linked to bioY (relation type not given).
  Biotin is linked to the complex of ybaF + ybxA + bioY + ybaE (relation type not given).

Genes
  livG (CAR_c16660): branched-chain amino acid transport system ATP-binding protein [K01995]
  braG (CAR_c16650): branched-chain amino acid transport system ATP-binding protein [K01996]
  braD (CAR_c16680): branched-chain amino acid transport system permease protein [K01997]
  braE (CAR_c16670): branched-chain amino acid transport system permease protein [K01998]
  braC (CAR_c16690): branched-chain amino acid transport system substrate-binding protein [K01999]
  opuAA (CAR_c09490): glycine betaine/proline transport system ATP-binding protein [K02000; EC 7.6.2.9]
  opuAB (CAR_c09480): glycine betaine/proline transport system permease protein [K02001]
  opuAC1 (CAR_c09470): glycine betaine/proline transport system substrate-binding protein [K02002]
  opuAC2 (CAR_c24620): glycine betaine/proline transport system substrate-binding protein [K02002]
  pstB1 (CAR_c03720): phosphate transport system ATP-binding protein [K02036; EC 7.3.2.1]
  pstB2 (CAR_c03770): phosphate transport system ATP-binding protein [K02036; EC 7.3.2.1]
  pstBA (CAR_c03780): phosphate transport system ATP-binding protein [K02036; EC 7.3.2.1]
  yqgH (CAR_c03700): phosphate transport system permease protein [K02037]
  pstC (CAR_c03750): phosphate transport system permease protein [K02037]
  yqgI (CAR_c03710): phosphate transport system permease protein [K02038]
  pstA (CAR_c03760): phosphate transport system permease protein [K02038]
  phnC1 (CAR_c04980): phosphonate transport system ATP-binding protein [K02041; EC 7.3.2.2]
  CAR_c20650: phosphonate transport system ATP-binding protein [K02041; EC 7.3.2.2]
  CAR_c05000: transporter [K02042]
  CAR_c20670: phosphonate ABC transporter, inner membrane subunit [K02042]
  metN1 (CAR_c02720): D-methionine transport system ATP-binding protein [K02071]
  metQ1 (CAR_c04300): D-methionine transport system ATP-binding protein [K02071]
  metN3 (CAR_c12280): D-methionine transport system ATP-binding protein [K02071]
  CAR_c02710: D-methionine transport system permease protein [K02072]
  metP (CAR_c04310): D-methionine transport system permease protein [K02072]
  metI (CAR_c12290): D-methionine transport system permease protein [K02072]
  yhcJ (CAR_c02700): D-methionine transport system substrate-binding protein [K02073]
  metN2 (CAR_c04320): D-methionine transport system substrate-binding protein [K02073]
  metQ2 (CAR_c12300): D-methionine transport system substrate-binding protein [K02073]
  metQ3 (CAR_c14710): D-methionine transport system substrate-binding protein [K02073]
  yxeM (CAR_c04710): L-cystine transport system substrate-binding protein [K02424]
  yckB (CAR_c18890): L-cystine transport system substrate-binding protein [K02424]
  bioY (CAR_c02350): biotin transport system substrate-specific component [K03523]
  CAR_c03420: osmoprotectant transport system substrate-binding protein [K05845, K05846]
  opuCC (CAR_c09560): osmoprotectant transport system substrate-binding protein [K05845]
  opuCB (CAR_c09550): osmoprotectant transport system permease protein [K05846]
  opuCD (CAR_c09570): osmoprotectant transport system permease protein [K05846]
  gshR (CAR_c03410): osmoprotectant transport system ATP-binding protein [K05847; EC 7.6.2.9]
  opuCA (CAR_c09540): osmoprotectant transport system ATP-binding protein [K05847; EC 7.6.2.9]
  rbsD (CAR_c14660): D-ribose pyranase [K06726; EC 5.4.99.62]
  yufN (CAR_c06750): basic membrane protein A and related proteins [K07335]
  ftsX (CAR_c03640): cell division transport system permease protein [K09811]
  ftsE1 (CAR_c03630): cell division transport system ATP-binding protein [K09812]
  ftsE2 (CAR_c19750): cell division transport system ATP-binding protein [K09812]
  hrtA (CAR_c19100): hemin transport system ATP-binding protein [K09814; EC 7.6.2.-]
  adcA1 (CAR_c01800): zinc transport system substrate-binding protein [K09815]
  yrpE (CAR_c21630): zinc transport system substrate-binding protein [K09815]
  adcA2 (CAR_c21640): zinc transport system substrate-binding protein [K09815]
  adcB (CAR_c01820): zinc transport system permease protein [K09816]
  adcC (CAR_c01810): zinc transport system ATP-binding protein [K09817; EC 7.2.2.20]
  tcyB (CAR_c04720): L-cystine transport system permease protein [K10009]
  yckA (CAR_c18880): L-cystine transport system permease protein [K10009]
  glnQ1 (CAR_c04730): L-cystine transport system ATP-binding protein [K10010; EC 7.4.2.1]
  glnH2 (CAR_c18660): glutamine transport system substrate-binding protein [K10036, K10037]
  artQ (CAR_c18770): glutamine transport system substrate-binding protein [K10036, K10037]
  peb1A (CAR_c01680): aspartate/glutamate/glutamine transport system substrate-binding protein [K10039]
  glnH1 (CAR_c05230): aspartate/glutamate/glutamine transport system substrate-binding protein [K10039]
  glnM1 (CAR_c01690): aspartate/glutamate/glutamine transport system permease protein [K10040]
  glnP1 (CAR_c01700): aspartate/glutamate/glutamine transport system permease protein [K10040]
  glnP2 (CAR_c05210): aspartate/glutamate/glutamine transport system permease protein [K10040]
  glnM2 (CAR_c05220): aspartate/glutamate/glutamine transport system permease protein [K10040]
  peb1C (CAR_c01670): aspartate/glutamate/glutamine transport system ATP-binding protein [K10041; EC 7.4.2.1]
  glnQ2 (CAR_c05240): aspartate/glutamate/glutamine transport system ATP-binding protein [K10041; EC 7.4.2.1]
  fbpC (CAR_c04760): multiple sugar transport system ATP-binding protein [K10112; EC 7.5.2.-]
  msmX (CAR_c24840): multiple sugar transport system ATP-binding protein [K10112; EC 7.5.2.-]
  lacF (CAR_c21470): cellobiose transport system permease protein [K10241]
  araQ2 (CAR_c21460): cellobiose transport system permease protein [K10242]
  rbsB (CAR_c14630): ribose transport system substrate-binding protein [K10439]
  rbsC (CAR_c14640): ribose transport system permease protein [K10440]
  rbsA (CAR_c14650): ribose transport system ATP-binding protein [K10441; EC 7.5.2.7]
  mglB (CAR_c22700): methyl-galactoside transport system substrate-binding protein [K10540]
  mglC (CAR_c22680): methyl-galactoside transport system permease protein [K10541]
  mglA (CAR_c22690): methyl-galactoside transport system ATP-binding protein [K10542; EC 7.5.2.11]
  sbpA (CAR_c22080): putative multiple sugar transport system substrate-binding protein [K10546]
  CAR_c22060: hypothetical protein [K10547]
  araG (CAR_c22070): putative multiple sugar transport system ATP-binding protein [K10548; EC 7.5.2.-]
  oppF1 (CAR_c07500): oligopeptide transport system ATP-binding protein [K10823]
  oppF2 (CAR_c23440): oligopeptide transport system ATP-binding protein [K10823]
  potD (CAR_c18540): spermidine/putrescine transport system substrate-binding protein [K11069]
  potC (CAR_c18550): spermidine/putrescine transport system permease protein [K11070]
  potB (CAR_c18560): spermidine/putrescine transport system permease protein [K11071]
  potA (CAR_c18570): spermidine/putrescine transport system ATP-binding protein [K11072; EC 7.6.2.11]
  mntA (CAR_c07000): manganese/zinc/iron transport system substrate-binding protein [K11707]
  mntC (CAR_c07020): manganese/zinc/iron transport system permease protein [K11708]
  mntD (CAR_c07030): manganese/zinc/iron transport system permease protein [K11709]
  mntB (CAR_c07010): manganese/zinc/iron transport system ATP- binding protein [K11710; EC 7.2.2.5]
  dppE1 (CAR_c00620): oligopeptide transport system substrate-binding protein [K15580]
  dppE2 (CAR_c04820): oligopeptide transport system substrate-binding protein [K15580]
  dppE3 (CAR_c05020): oligopeptide transport system substrate-binding protein [K15580]
  oppA1 (CAR_c07390): oligopeptide transport system substrate-binding protein [K15580]
  oppA2 (CAR_c07400): oligopeptide transport system substrate-binding protein [K15580]
  oppA3 (CAR_c17340): oligopeptide transport system substrate-binding protein [K15580]
  dppE4 (CAR_c17820): oligopeptide transport system substrate-binding protein [K15580]
  dppE5 (CAR_c20380): oligopeptide transport system substrate-binding protein [K15580]
  dppE6 (CAR_c20520): oligopeptide transport system substrate-binding protein [K15580]
  oppB (CAR_c07470): oligopeptide transport system permease protein [K15581]
  oppC (CAR_c07480): oligopeptide transport system permease protein [K15582]
  oppD1 (CAR_c07490): oligopeptide transport system ATP-binding protein [K15583]
  oppD2 (CAR_c23450): oligopeptide transport system ATP-binding protein [K15583]
  mdxE1 (CAR_c13950): arabinogalactan oligomer / maltooligosaccharide transport system substrate-binding protein [K15770]
  mdxE2 (CAR_c13960): arabinogalactan oligomer / maltooligosaccharide transport system substrate-binding protein [K15770]
  cycB (CAR_c19590): arabinogalactan oligomer / maltooligosaccharide transport system substrate-binding protein [K15770]
  mdxF (CAR_c13940): arabinogalactan oligomer / maltooligosaccharide transport system permease protein [K15771]
  ganP (CAR_c19580): arabinogalactan oligomer / maltooligosaccharide transport system permease protein [K15771]
  mdxG (CAR_c13930): arabinogalactan oligomer / maltooligosaccharide transport system permease protein [K15772]
  ganQ (CAR_c19570): arabinogalactan oligomer / maltooligosaccharide transport system permease protein [K15772]
  ybaF (CAR_c24140): energy-coupling factor transport system permease protein [K16785]
  ybxA (CAR_c24160): energy-coupling factor transport system ATP-binding protein [K16786; EC 7.-.-.-]
  ybaE (CAR_c24150): energy-coupling factor transport system ATP-binding protein [K16787; EC 7.-.-.-]
  artP (CAR_c12710): arginine/lysine/histidine transport system permease protein [K17077, K23059]
  yfiB (CAR_c04540): uncharacterized ABC transporter ATP-binding protein YfiB [K18887]
  CAR_c08150: ABC transporter, ATP-binding protein [K18887]
  malQ (CAR_c11310): maltose and maltodextrin ABC transporter subunit [K18887]
  yfiC (CAR_c08820): putative ABC transporter [K18888]
  yheI (CAR_c10710): ATP-binding cassette, subfamily B, multidrug efflux pump [K18889]
  yknU (CAR_c18990): ATP-binding cassette, subfamily B, multidrug efflux pump [K18889]
  mdlA (CAR_c21260): ATP-binding cassette, subfamily B, multidrug efflux pump [K18889]
  yheH (CAR_c10720): ATP-binding cassette, subfamily B, multidrug efflux pump [K18890]
  yknV (CAR_c18980): ATP-binding cassette, subfamily B, multidrug efflux pump [K18890]
  exp8 (CAR_c21250): ATP-binding cassette, subfamily B, multidrug efflux pump [K18890]
  yvcS (CAR_c25140): bacitracin transport system permease protein [K19084]
  artM2 (CAR_c12700): arginine/lysine/histidine transport system ATP-binding protein [K23060; EC 7.4.2.1]
  yufP (CAR_c06770): general nucleoside transport system permease protein [K23535]
  yufQ (CAR_c06780): general nucleoside transport system permease protein [K23536]
  yufO (CAR_c06760): general nucleoside transport system ATP-binding protein [K23537]

Name of this pathway: ABC transporters - Carnobacterium sp. 17-4
KEGG pathway crn02010
Class: Environmental Information Processing > Membrane transport

The ATP-binding cassette (ABC) transporters form one of the largest known protein families, and are widespread in bacteria, archaea, and eukaryotes. They couple ATP hydrolysis to active transport of a wide variety of substrates such as ions, sugars, lipids, sterols, peptides, proteins, and drugs. The structure of a prokaryotic ABC transporter usually consists of three components; typically two integral membrane proteins each having six transmembrane segments, two peripheral proteins that bind and hydrolyze ATP, and a periplasmic (or lipoprotein) substrate-binding protein. Many of the genes for the three components form operons as in fact observed in many bacterial and archaeal genomes. On the other hand, in a typical eukaryotic ABC transporter, the membrane spanning protein and the ATP-binding protein are fused, forming a multi-domain protein with the membrane-spanning domain (MSD) and the nucleotide-binding domain (NBD).
